Ligand: wnt10a
Organism: Xenopus tropicalis

Receptors in cell-cell communication lists:
fzd1: listed by ConnectomeDB2025; inferred from the human pair; PMID 28733458
fzd10: listed by ConnectomeDB2025; inferred from the human pair; PMID 29844390
fzd5: listed by ConnectomeDB2025; inferred from the human pair; PMID 28733458
fzd8: listed by ConnectomeDB2025; inferred from the human pair; PMID 28733458
lrp6: listed by ConnectomeDB2025; inferred from the human pair; PMID 20713706